Coenzyme metabolism > chlorophyll metabolism > chlorophyll homeostasis
Carica papaya, MapMan bin assignment (PLAZA 5.0)

Identifier: 7.13.3
Parent bin: Coenzyme metabolism > chlorophyll metabolism
Child terms with annotated genes: Coenzyme metabolism > chlorophyll metabolism > chlorophyll homeostasis > regulatory factor (BCM) (1)

Coenzyme metabolism > chlorophyll metabolism > chlorophyll homeostasis > regulatory factor (BCM) (1):
Cpa.g.sc239.7
